AGORA2 Parabacteroides distasonis ERR1022330: Glycolysis/gluconeogenesis
Organism: Parabacteroides distasonis ERR1022330
24 reactions and 34 genes.
Reactions are grouped by the subsystem they have in other AGORA2 strains.

- H2O + Salicin 6-phosphate => 2-(Hydroxymethyl)phenol + D-Glucose 6-phosphate in the cytoplasm. 6-phospho-beta-glucosidase (EC 3.2.1.86), no gene assigned. MetaNetX MNXR68225.
- D-Glucose 6-phosphate <=> beta-D-glucose 6-phosphate in the cytoplasm. alpha-D-Glucose 6-phosphate ketol-isomerase (EC 5.3.1.9), encoded by ERR1022330.contigs.RAST.CDS.3243 or ERR1022330.contigs.RAST.CDS.1666. MetaNetX MNXR69084.
- beta-D-glucose 6-phosphate <=> D-Fructose 6-phosphate in the cytoplasm. beta-D-Glucose 6-phosphate ketol-isomerase (EC 5.3.1.9), encoded by ERR1022330.contigs.RAST.CDS.1666 or ERR1022330.contigs.RAST.CDS.3243. MetaNetX MNXR82946.
- ATP + D-Fructose 6-phosphate => ADP + D-Fructose 1,6-bisphosphate + H+ in the cytoplasm. Phosphofructokinase (EC 2.7.1.11), encoded by ERR1022330.contigs.RAST.CDS.1904 or ERR1022330.contigs.RAST.CDS.2190 or ERR1022330.contigs.RAST.CDS.150. MetaNetX MNXR102507.
- D-Fructose 1,6-bisphosphate <=> Dihydroxyacetone phosphate + Glyceraldehyde 3-phosphate in the cytoplasm. Fructose-Bisphosphate Aldolase (EC 4.1.2.13), encoded by ERR1022330.contigs.RAST.CDS.1346 or ERR1022330.contigs.RAST.CDS.1050 or ERR1022330.contigs.RAST.CDS.2186. Rhea 14732; KEGG R01068; MetaNetX MNXR99459.
- Dihydroxyacetone phosphate <=> Glyceraldehyde 3-phosphate in the cytoplasm. Triose-Phosphate Isomerase (EC 5.3.1.1), encoded by ERR1022330.contigs.RAST.CDS.627. KEGG R01015; MetaNetX MNXR104918.
- Glyceraldehyde 3-phosphate + NAD+ + phosphate <=> 3-Phospho-D-glyceroyl phosphate + H+ + NADH in the cytoplasm. Glyceraldehyde-3-Phosphate Dehydrogenase (EC 1.2.1.12, 1.2.1.59), encoded by ERR1022330.contigs.RAST.CDS.1526. Rhea 10303; KEGG R01061; MetaNetX MNXR100040.
- 3-Phospho-D-glycerate + ATP <=> 3-Phospho-D-glyceroyl phosphate + ADP in the cytoplasm. Phosphoglycerate Kinase (EC 2.7.2.3), encoded by ERR1022330.contigs.RAST.CDS.2365. Rhea 14804; KEGG R01512; MetaNetX MNXR102538.
- D-Fructose 1,6-bisphosphate + H2O => D-Fructose 6-phosphate + phosphate in the cytoplasm. Fructose-Bisphosphatase (EC 3.1.3.11), encoded by ERR1022330.contigs.RAST.CDS.1972. MetaNetX MNXR99465.
- D-Glucose 6-phosphate <=> D-Fructose 6-phosphate in the cytoplasm. Glucose-6-Phosphate Isomerase (EC 5.3.1.9), encoded by ERR1022330.contigs.RAST.CDS.3243 or ERR1022330.contigs.RAST.CDS.1666. MetaNetX MNXR102535.
- beta D-Glucose 1-phosphate <=> beta-D-glucose 6-phosphate in the cytoplasm. phosphoglucomutase (EC 5.4.2.2), encoded by ERR1022330.contigs.RAST.CDS.1668. MetaNetX MNXR6562.
- D-Glucose 1-phosphate <=> D-Glucose 6-phosphate in the cytoplasm. Phosphoglucomutase (EC 5.4.2.2, 5.4.2.5, 5.4.2.8), encoded by ERR1022330.contigs.RAST.CDS.3198. KEGG R08639; MetaNetX MNXR102548.
- Acetate + ATP + CoA => Acetyl-CoA + AMP + Diphosphate in the cytoplasm. Acetyl Coenzyme A Synthetase (EC 6.2.1.1), no gene assigned. Rhea 23179; KEGG R00235; MetaNetX MNXR95413.
- S-Acetyldihydrolipoamide + CoA <=> Acetyl-CoA + dihydrolipoamide in the cytoplasm. pyruvate dehydrogenase (dihydrolipoamide) reversible (EC 2.3.1.12), encoded by ERR1022330.contigs.RAST.CDS.2378. MetaNetX MNXR55828.
- dihydrolipoamide + NAD+ => H+ + lipoamide + NADH in the cytoplasm. pyruvate dehydrogenase (dihydrolipoamide dehydrogenase) (EC 1.8.1.4), encoded by ERR1022330.contigs.RAST.CDS.3846 or ERR1022330.contigs.RAST.CDS.2380 or ERR1022330.contigs.RAST.CDS.2337. MetaNetX MNXR55548.
- D-Glycerate 2-phosphate <=> H2O + Phosphoenolpyruvate in the cytoplasm. Enolase (EC 4.2.1.11), encoded by ERR1022330.contigs.RAST.CDS.930 or ERR1022330.contigs.RAST.CDS.2977. Rhea 10167; KEGG R00658; MetaNetX MNXR97932.
- ADP + H+ + Phosphoenolpyruvate => ATP + Pyruvate in the cytoplasm. Pyruvate Kinase (EC 2.7.1.40), encoded by ERR1022330.contigs.RAST.CDS.3234. Rhea 18160; KEGG R00200; MetaNetX MNXR103371.
- ATP + phosphate + Pyruvate => AMP + H+ + Phosphoenolpyruvate + Diphosphate in the cytoplasm. Pyruvate,phosphate dikinase. (EC 2.7.9.1), encoded by ERR1022330.contigs.RAST.CDS.4259. MetaNetX MNXR4389.
- ATP + H2O + Pyruvate => AMP + 2 H+ + Phosphoenolpyruvate + phosphate in the cytoplasm. phosphoenolpyruvate synthase (EC 2.7.9.2), encoded by ERR1022330.contigs.RAST.CDS.1843. MetaNetX MNXR4414.
- beta D-glucose <=> D-glucose in the cytoplasm. aldose 1-epimerase (glucose), reversible (EC 5.1.3.3), encoded by ERR1022330.contigs.RAST.CDS.1894 or ERR1022330.contigs.RAST.CDS.731. MetaNetX MNXR93728.
- ATP + D-glucose => ADP + D-Glucose 6-phosphate + H+ in the cytoplasm. Hexokinase (D-Glucose:ATP) (EC 2.7.1.1, 2.7.1.2), encoded by ERR1022330.contigs.RAST.CDS.577 or ERR1022330.contigs.RAST.CDS.1430 or ERR1022330.contigs.RAST.CDS.2253 or ERR1022330.contigs.RAST.CDS.3244 or ERR1022330.contigs.RAST.CDS.691 or ERR1022330.contigs.RAST.CDS.4047. Rhea 17828; KEGG R00299; MetaNetX MNXR100612.
- ATP + beta D-glucose => ADP + beta-D-glucose 6-phosphate + H+ in the cytoplasm. ATPD-glucose 6-phosphotransferase (EC 2.7.1.1), encoded by ERR1022330.contigs.RAST.CDS.577 or ERR1022330.contigs.RAST.CDS.1430 or ERR1022330.contigs.RAST.CDS.2253 or ERR1022330.contigs.RAST.CDS.691 or ERR1022330.contigs.RAST.CDS.3244 or ERR1022330.contigs.RAST.CDS.4047. MetaNetX MNXR5673.
- ATP + D-Tagatose 6-phosphate => ADP + H+ + D-Tagatose 1,6-biphosphate in the cytoplasm. Phosphofructokinase (EC 2.7.1.11), encoded by ERR1022330.contigs.RAST.CDS.2190 or ERR1022330.contigs.RAST.CDS.1904 or ERR1022330.contigs.RAST.CDS.150. MetaNetX MNXR4173.
- D-Glycerate 2-phosphate <=> 3-Phospho-D-glycerate in the cytoplasm. Phosphoglycerate Mutase (EC 5.4.2.1, 5.4.2.11, 5.4.2.12), encoded by ERR1022330.contigs.RAST.CDS.292 or ERR1022330.contigs.RAST.CDS.2187 or ERR1022330.contigs.RAST.CDS.682. Rhea 15904; KEGG R01518; MetaNetX MNXR102547.